IMP biosynthesis via de novo pathway in Candidatus Regiella insecticola LSR1

Class: Purine metabolism. Proteins placed by automatic annotation (unreviewed entries).

Sub-pathway: IMP from 5-formamido-1-(5-phospho-D-ribosyl)imidazole-4-carboxamide
Step 1 of 1: IMP cyclohydrolase (EC 3.5.4.10); phosphoribosylaminoimidazolecarboxamide formyltransferase (EC 2.1.2.3). Genes: purH (REG_1807, E0WUT2)
  IMP + H2O = 5-formamido-1-(5-phospho-D-ribosyl)imidazole-4-carboxamide [RHEA:18445]
  (6R)-10-formyltetrahydrofolate + 5-amino-1-(5-phospho-beta-D-ribosyl)imidazole-4-carboxamide = 5-formamido-1-(5-phospho-D-ribosyl)imidazole-4-carboxamide + (6S)-5,6,7,8-tetrahydrofolate [RHEA:22192]

Sub-pathway: N(1)-(5-phospho-D-ribosyl)glycinamide from 5-phospho-alpha-D-ribose 1-diphosphate
Step 1 of 2: amidophosphoribosyltransferase (EC 2.4.2.14). Genes: purF (REG_0216, E0WQP0)
  5-phospho-beta-D-ribosylamine + L-glutamate + diphosphate = 5-phospho-alpha-D-ribose 1-diphosphate + L-glutamine + H2O [RHEA:14905]
Step 2 of 2: phosphoribosylamine--glycine ligase (EC 6.3.4.13). Genes: purD (REG_1808, E0WUT3)
  5-phospho-beta-D-ribosylamine + glycine + ATP = N(1)-(5-phospho-beta-D-ribosyl)glycinamide + ADP + phosphate + H(+) [RHEA:17453]

Sub-pathway: N(2)-formyl-N(1)-(5-phospho-D-ribosyl)glycinamide from N(1)-(5-phospho-D-ribosyl)glycinamide (10-formyl THF route)
Step 1 of 1: phosphoribosylglycinamide formyltransferase 1 (EC 2.1.2.2). Genes: purN (REG_0934, E0WSK7)
  N(1)-(5-phospho-beta-D-ribosyl)glycinamide + (6R)-10-formyltetrahydrofolate = N(2)-formyl-N(1)-(5-phospho-beta-D-ribosyl)glycinamide + (6S)-5,6,7,8-tetrahydrofolate + H(+) [RHEA:15053]

Sub-pathway: 5-amino-1-(5-phospho-D-ribosyl)imidazole from N(2)-formyl-N(1)-(5-phospho-D-ribosyl)glycinamide
Step 1 of 2: phosphoribosylformylglycinamidine synthase (EC 6.3.5.3). Genes: purL (REG_0600, E0WRJ6)
  N(2)-formyl-N(1)-(5-phospho-beta-D-ribosyl)glycinamide + L-glutamine + ATP + H2O = 2-formamido-N(1)-(5-O-phospho-beta-D-ribosyl)acetamidine + L-glutamate + ADP + phosphate + H(+) [RHEA:17129]
Step 2 of 2: phosphoribosylformylglycinamidine cyclo-ligase (EC 6.3.3.1). Genes: purM (REG_0933, E0WSK6)
  2-formamido-N(1)-(5-O-phospho-beta-D-ribosyl)acetamidine + ATP = 5-amino-1-(5-phospho-beta-D-ribosyl)imidazole + ADP + phosphate + H(+) [RHEA:23032]

Sub-pathway: 5-amino-1-(5-phospho-D-ribosyl)imidazole-4-carboxylate from 5-amino-1-(5-phospho-D-ribosyl)imidazole (N5-CAIR route)
Step 1 of 2: 5-(carboxyamino)imidazole ribonucleotide synthase (EC 6.3.4.18). Genes: purK (REG_1700, E0WUC3)
  5-amino-1-(5-phospho-beta-D-ribosyl)imidazole + hydrogencarbonate + ATP = 5-carboxyamino-1-(5-phospho-D-ribosyl)imidazole + ADP + phosphate + 2 H(+) [RHEA:19317]
Step 2 of 2: 5-(carboxyamino)imidazole ribonucleotide mutase (EC 5.4.99.18). Genes: purE (REG_1699, E0WUC2)
  5-carboxyamino-1-(5-phospho-D-ribosyl)imidazole + H(+) = 5-amino-1-(5-phospho-D-ribosyl)imidazole-4-carboxylate [RHEA:13193]

Sub-pathway: 5-amino-1-(5-phospho-D-ribosyl)imidazole-4-carboxamide from 5-amino-1-(5-phospho-D-ribosyl)imidazole-4-carboxylate
Step 1 of 2: phosphoribosylaminoimidazolesuccinocarboxamide synthase (EC 6.3.2.6). Genes: purC (REG_1308, E0WTF0)
  5-amino-1-(5-phospho-D-ribosyl)imidazole-4-carboxylate + L-aspartate + ATP = (2S)-2-[5-amino-1-(5-phospho-beta-D-ribosyl)imidazole-4-carboxamido]succinate + ADP + phosphate + 2 H(+) [RHEA:22628]
Step 2 of 2: adenylosuccinate lyase (EC 4.3.2.2). Genes: purB (REG_0643, E0WRN6)
  N(6)-(1,2-dicarboxyethyl)-AMP = fumarate + AMP [RHEA:16853]
  (2S)-2-[5-amino-1-(5-phospho-beta-D-ribosyl)imidazole-4-carboxamido]succinate = 5-amino-1-(5-phospho-beta-D-ribosyl)imidazole-4-carboxamide + fumarate [RHEA:23920]
